Natural killer cell mediated cytotoxicity - Peromyscus leucopus (white-footed mouse)
KEGG pathway pleu04650
Organism: Peromyscus leucopus (white-footed mouse) (Eukaryotes > Animals > Mammals > Rodents)
The steps and any description are KEGG's general ones. This genome's genes are matched to them by orthology.
Class: Organismal Systems > Immune system

Natural killer (NK) cells are lymphocytes of the innate immune system that are involved in early defenses against both allogeneic (nonself) cells and autologous cells undergoing various forms of stress, such as infection with viruses, bacteria, or parasites or malignant transformation. Although NK cells do not express classical antigen receptors of the immunoglobulin gene family, such as the antibodies produced by B cells or the T cell receptor expressed by T cells, they are equipped with various receptors whose engagement allows them to discriminate between target and nontarget cells. Activating receptors bind ligands on the target cell surface and trigger NK cell activation and target cell lysis. However Inhibitory receptors recognize MHC class I molecules (HLA) and inhibit killing by NK cells by overruling the actions of the activating receptors. This inhibitory signal is lost when the target cells do not express MHC class I and perhaps also in cells infected with virus, which might inhibit MHC class I exprssion or alter its conformation. The mechanism of NK cell killing is the same as that used by the cytotoxic T cells generated in an adaptive immune response; cytotoxic granules are released onto the surface of the bound target cell, and the effector proteins they contain penetrate the cell membrane and induce programmed cell death.

Interactions and regulation (reference wiring, genes placed by orthology):
- Key: -> activation, -| inhibition, => induced expression, =| repressed expression, --- binding, -+- dissociation, ..> indirect effect, -/- lost interaction, ... state change.
- the complex of 114701394 [KLRD1] + 119087657 [KLRC1] -> Ptpn6; Ptpn11
- Ptpn11 -| Vav2/Vav1/Vav3; Lcp2; Lat/Lat2 (dephosphorylation)
- Lcp2 -> Grb2
- Grb2 -> Sos1/Sos2
- Sos1/Sos2 -> Hras group (Hras, Kras, Nras, 114685127 [HRAS], 114688488 [HRAS], 114693493 [HRAS], 114696553 [HRAS])
- Hras group -> Braf/Raf1/Araf
- Braf/Raf1/Araf -> Map2k1/Map2k2 (phosphorylation)
- Map2k1/Map2k2 -> Mapk1/Mapk3/114710523 [ERK] (phosphorylation)
- Mapk1/Mapk3/114710523 [ERK] ..> Tnf; Csf2; Ifng
- Ifng -> Ifngr2/114686090 [IFNGR1]; Ifnar1 group (Ifnar1, Ifnar2, Ifngr2, 114686090 [IFNGR1])
- Ifnar1 group ..> Tnfsf10
- Tnfsf10 -> 114702690 [TNFRSF10A_B]
- Vav2/Vav1/Vav3 -> Rac1/Rac2/Rac3
- Rac1/Rac2/Rac3 -> Pak1
- Pak1 -> Map2k1/Map2k2 (phosphorylation)
- Lat/Lat2 -> Grb2
- Ptpn6 -| Vav2/Vav1/Vav3; Lcp2; Lat/Lat2 (dephosphorylation)
- Icam1/Icam2 -> the complex of Itgal + Itgb2/114700344 [ITGB2]
- Icam1/Icam2 -> the complex of Itgb2/114700344 [ITGB2] + Itgal
- the complex of Itgb2/114700344 [ITGB2] + Itgal -> Ptk2b; Vav2/Vav1/Vav3
- Ptk2b -> Rac1/Rac2/Rac3
- Lck -> Tyrobp (phosphorylation)
- Tyrobp -> 114690779 [ZAP70]; Syk
- Tyrobp --- 114701394 [KLRD1]; 114688763 [NCR2]
- Syk -> Pik3cd group (Pik3cd, Pik3cb, Pik3ca, Pik3r2, Pik3r1, Pik3r3); Shc1 group (Shc1, Shc2, Shc3, Shc4)
- Syk -> Lcp2; Lat/Lat2; Lat (phosphorylation)
- Shc1 group -> Grb2
- Pik3cd group -> Rac1/Rac2/Rac3
- Lat -> Grb2; Plcg1/Plcg2
- 114690779 [ZAP70] -> Pik3cd group; Shc1 group
- 114690779 [ZAP70] -> Lcp2; Lat/Lat2; Lat (phosphorylation)
- Sh3bp2 --- Vav2/Vav1/Vav3; Plcg1/Plcg2
- Plcg1/Plcg2 -> Vav2/Vav1/Vav3
- Fyn -> Tyrobp; Fcer1g; Cd247 (phosphorylation)
- Cd247 -> 114690779 [ZAP70]; Syk
- Cd247 --- 114687927 [NCR1]; 114689891 [FCGR3]
- Fcer1g -> 114690779 [ZAP70]; Syk
- Fcer1g --- 114687927 [NCR1]; 114689891 [FCGR3]
- 114686051 [RAET1] group (114686051 [RAET1], 114686315 [RAET1], 114686318 [RAET1], 114686319 [RAET1], 114689154 [RAET1], 119086856 [RAET1]) -> Klrk1
- 114686317 [ULBP]/114689254 [ULBP] -> Klrk1
- Cd48 -> Cd244
- Cd244 -> Sh2d1b; Sh2d1a; Lat
- Sh2d1a -> Fyn
- Fyn -> Cd244 (phosphorylation)
- Hcst -> Plcg1/Plcg2; Pik3cd group; Grb2
- Hcst --- Klrk1
- Ppp3ca group (Ppp3ca, Ppp3cc, Ppp3cb, Ppp3r2, Ppp3r1, 114698806 [PPP3C]) -> Nfatc2/Nfatc1 (dephosphorylation)
- Nfatc2/Nfatc1 ..> Tnf; Csf2
- Ifng group (Ifng, Ifnb1, 114685140 [IFNA], 114685141 [IFNA], 114685144 [IFNA], 114685147 [IFNA], 114685149 [IFNA], 114685150 [IFNA], 114685151 [IFNA], 114685152 [IFNA], 114685154 [IFNA], 114685155 [IFNA], 114688453 [IFNA], 114688454 [IFNA], 114688456 [IFNA], 114688459 [IFNA], 114688460 [IFNA], 114688461 [IFNA], 114688462 [IFNA], 114688463 [IFNA], 114689321 [IFNA], 114689322 [IFNA]) -> Ifnar1 group
- 114683786 [GZMB] group (114683786 [GZMB], 114683802 [GZMB], 114683803 [GZMB], 114683804 [GZMB], 114689300 [GZMB], 114689301 [GZMB], 114692456 [GZMB], 114708739 [GZMB], 114708759 [GZMB], 114708762 [GZMB], 114708763 [GZMB]) -> Casp3; Bid

Genes:
- Rac3 (114680645): ras-related C3 botulinum toxin substrate 3 isoform X1 [K07861]
- Sos1 (114681621): son of sevenless homolog 1 [K03099]
- Tyrobp (114681639): TYRO protein tyrosine kinase binding protein [K07992]
- Hcst (114681640): hematopoietic cell signal transducer isoform X1 [K07988]
- Ptpn11 (114681906): LOW QUALITY PROTEIN: tyrosine-protein phosphatase non-receptor type 11 [K07293; EC 3.1.3.48]
- Mapk1 (114682732): mitogen-activated protein kinase 1 [K04371; EC 2.7.11.24]
- Ppp3ca (114683255): serine/threonine-protein phosphatase 2B catalytic subunit alpha isoform isoform X1 [K04348; EC 3.1.3.16]
- 114683786: granzyme B [K01353; EC 3.4.21.79]
- 114683802: granzyme B [K01353; EC 3.4.21.79]
- 114683803: granzyme B [K01353; EC 3.4.21.79]
- 114683804: granzyme B [K01353; EC 3.4.21.79]
- Shc4 (114683897): LOW QUALITY PROTEIN: SHC-transforming protein 4 [K17449]
- Pik3cd (114684032): LOW QUALITY PROTEIN: phosphatidylinositol 4,5-bisphosphate 3-kinase catalytic subunit delta isoform [K00922; EC 2.7.1.153]
- Shc2 (114684102): SHC-transforming protein 2 [K17447]
- Vav2 (114684216): guanine nucleotide exchange factor VAV2 isoform X4 [K05730]
- Sos2 (114684224): son of sevenless homolog 2 isoform X1 [K03099]
- Nfatc2 (114684433): nuclear factor of activated T-cells, cytoplasmic 2 isoform X1 [K17332]
- 114685127: GTPase HRas-like [K02833]
- Ifnb1 (114685139): interferon beta [K05415]
- 114685140: interferon alpha-12-like [K05414]
- 114685141: interferon alpha-12-like [K05414]
- 114685144: interferon alpha-12-like [K05414]
- 114685147: interferon alpha-12-like [K05414]
- 114685149: interferon alpha-12-like [K05414]
- 114685150: interferon alpha-12-like [K05414]
- 114685151: interferon alpha-12-like [K05414]
- 114685152: interferon alpha-12-like [K05414]
- 114685154: interferon alpha-12-like [K05414]
- 114685155: interferon alpha-12-like [K05414]
- Fcer1g (114685425): high affinity immunoglobulin epsilon receptor subunit gamma [K07983]
- 114686051: retinoic acid early transcript 1 [K07987]
- 114686090: interferon gamma receptor 1 [K05132]
- 114686315: retinoic acid early transcript 1 [K07987]
- 114686317: UL16 binding protein [K07986]
- 114686318: retinoic acid early transcript 1 [K07987]
- 114686319: retinoic acid early transcript 1 [K07987]
- Vav1 (114686543): proto-oncogene vav [K05730]
- Ppp3r2 (114686570): calcineurin subunit B type 2 [K06268]
- Prkcg (114687523): protein kinase C gamma type [K19663; EC 2.7.11.13]
- 114687927: natural cytotoxicity triggering receptor 1 [K06741]
- Map2k2 (114688121): dual specificity mitogen-activated protein kinase kinase 2 [K04369; EC 2.7.12.2]
- 114688453: interferon alpha-12-like [K05414]
- 114688454: interferon alpha-12-like [K05414]
- 114688456: interferon alpha-12-like [K05414]
- 114688459: interferon alpha-13-like [K05414]
- 114688460: interferon alpha-12-like [K05414]
- 114688461: interferon alpha-12-like [K05414]
- 114688462: interferon alpha-12-like [K05414]
- 114688463: interferon alpha-12-like [K05414]
- 114688488: GTPase HRas-like [K02833]
- 114688763: natural cytotoxicity triggering receptor 2 [K06742]
- Pik3r2 (114688966): phosphatidylinositol 3-kinase regulatory subunit beta isoform X1 [K02649]
- 114689154: retinoic acid early transcript 1 [K07987]
- 114689254: UL16 binding protein [K07986]
- 114689300: granzyme B [K01353; EC 3.4.21.79]
- 114689301: granzyme B [K01353; EC 3.4.21.79]
- 114689321: interferon alpha-13-like [K05414]
- 114689322: interferon alpha-12-like [K05414]
- Syk (114689480): tyrosine-protein kinase SYK isoform X1 [K05855; EC 2.7.10.2]
- Shc3 (114689488): SHC-transforming protein 3 [K17448]
- Raf1 (114689636): RAF proto-oncogene serine/threonine-protein kinase isoform X1 [K04366; EC 2.7.11.1]
- 114689891: low affinity immunoglobulin gamma Fc receptor III [K06463]
- Sh2d1b (114689899): SH2 domain-containing protein 1B [K07989]
- Cd247 (114689925): T-cell surface glycoprotein CD3 zeta chain isoform X1 [K06453]
- Faslg (114689971): tumor necrosis factor ligand superfamily member 6 isoform X1 [K04389]
- Icam2 (114690414): intercellular adhesion molecule 2 [K06523]
- Prkca (114690439): protein kinase C alpha type [K02677; EC 2.7.11.13]
- Cd48 (114690707): CD48 antigen [K06479]
- Cd244 (114690709): natural killer cell receptor 2B4 [K06582]
- 114690779: tyrosine-protein kinase ZAP-70 [K07360; EC 2.7.10.2]
- Map2k1 (114691497): dual specificity mitogen-activated protein kinase kinase 1 isoform X2 [K04368; EC 2.7.12.2]
- Prkcb (114692203): protein kinase C beta type isoform X1 [K19662; EC 2.7.11.13]
- 114692456: granzyme B [K01353; EC 3.4.21.79]
- Plcg1 (114692579): 1-phosphatidylinositol 4,5-bisphosphate phosphodiesterase gamma-1 [K01116; EC 3.1.4.11]
- Ifng (114693330): interferon gamma [K04687]
- 114693493: GTPase HRas-like [K02833]
- Pik3cb (114693559): phosphatidylinositol 4,5-bisphosphate 3-kinase catalytic subunit beta isoform [K00922; EC 2.7.1.153]
- Hras (114693595): GTPase HRas isoform X1 [K02833]
- Lat2 (114693647): linker for activation of T-cells family member 2 isoform X1 [K26356]
- Casp3 (114693817): caspase-3 isoform X1 [K02187; EC 3.4.22.56]
- Sh3bp2 (114694072): SH3 domain-binding protein 2 isoform X1 [K07984]
- Rac2 (114694231): ras-related C3 botulinum toxin substrate 2 [K07860]
- Nfatc1 (114694913): nuclear factor of activated T-cells, cytoplasmic 1 isoform X1 [K04446]
- Icam1 (114695207): intercellular adhesion molecule 1 isoform X1 [K06490]
- Pik3ca (114695335): phosphatidylinositol 4,5-bisphosphate 3-kinase catalytic subunit alpha isoform [K00922; EC 2.7.1.153]
- Itgb2 (114696529): integrin beta-2 [K06464]
- 114696553: GTPase HRas-like [K02833]
- Fyn (114696882): tyrosine-protein kinase Fyn isoform X1 [K05703; EC 2.7.10.2]
- Plcg2 (114697457): 1-phosphatidylinositol 4,5-bisphosphate phosphodiesterase gamma-2 [K05859; EC 3.1.4.11]
- Tnfsf10 (114697551): tumor necrosis factor ligand superfamily member 10 [K04721]
- Ifngr2 (114698434): interferon gamma receptor 2 isoform X1 [K05133]
- Ifnar1 (114698435): interferon alpha/beta receptor 1 isoform X1 [K05130]
- Ifnar2 (114698437): LOW QUALITY PROTEIN: interferon alpha/beta receptor 2 [K05131]
- Nras (114698582): GTPase NRas [K07828]
- Pak1 (114698679): serine/threonine-protein kinase PAK 1 [K04409; EC 2.7.11.1]
- Ppp3cc (114698768): serine/threonine-protein phosphatase 2B catalytic subunit gamma isoform [K04348; EC 3.1.3.16]
- 114698806: serine/threonine-protein phosphatase 2B catalytic subunit [K04348; EC 3.1.3.16]
- Vav3 (114699957): guanine nucleotide exchange factor VAV3 isoform X1 [K05730]
- Ppp3cb (114700198): serine/threonine-protein phosphatase 2B catalytic subunit beta isoform isoform X1 [K04348; EC 3.1.3.16]
- Lat (114700306): linker for activation of T-cells family member 1 isoform X1 [K07362]
- 114700344: integrin beta-2-like protein isoform X1 [K06464]
- Csf2 (114700391): granulocyte-macrophage colony-stimulating factor [K05427]
- Bid (114700736): BH3-interacting domain death agonist [K04726]
- Klrk1 (114701393): NKG2-D type II integral membrane protein isoform X1 [K06728]
- 114701394: killer cell lectin-like receptor subfamily D member 1 [K06516]
- Sh2d1a (114701519): SH2 domain-containing protein 1A [K07990]
- 114702690: tumor necrosis factor receptor superfamily member 10A/B [K04722]
- Pik3r1 (114703850): phosphatidylinositol 3-kinase regulatory subunit alpha isoform X1 [K02649]
- Araf (114703900): serine/threonine-protein kinase A-Raf isoform X2 [K08845; EC 2.7.11.1]
- Mapk3 (114704332): mitogen-activated protein kinase 3 [K04371; EC 2.7.11.24]
- Itgal (114704367): integrin alpha-L isoform X1 [K05718]
- Prf1 (114704726): perforin-1 [K07818]
- Ppp3r1 (114705519): calcineurin subunit B type 1 isoform X2 [K06268]
- Lck (114705667): tyrosine-protein kinase Lck [K05856; EC 2.7.10.2]
- Tnf (114705817): tumor necrosis factor [K03156]
- Braf (114706830): LOW QUALITY PROTEIN: serine/threonine-protein kinase B-raf [K04365; EC 2.7.11.1]
- Pik3r3 (114706924): phosphatidylinositol 3-kinase regulatory subunit gamma isoform X1 [K02649]
- Grb2 (114707024): growth factor receptor-bound protein 2 [K04364]
- Ptk2b (114707316): protein-tyrosine kinase 2-beta isoform X1 [K05871; EC 2.7.10.2]
- Rac1 (114707535): ras-related C3 botulinum toxin substrate 1 isoform X1 [K04392]
- Shc1 (114707889): SHC-transforming protein 1 isoform X1 [K06279]
- Kras (114708477): GTPase KRas isoform X2 [K07827]
- 114708739: granzyme B [K01353; EC 3.4.21.79]
- 114708759: granzyme B [K01353; EC 3.4.21.79]
- 114708762: granzyme B [K01353; EC 3.4.21.79]
- 114708763: granzyme B [K01353; EC 3.4.21.79]
- Ptpn6 (114708811): tyrosine-protein phosphatase non-receptor type 6 isoform X1 [K05697; EC 3.1.3.48]
- 114710523: mitogen-activated protein kinase 1-like [K04371; EC 2.7.11.24]
- Lcp2 (114710653): lymphocyte cytosolic protein 2 isoform X1 [K07361]
- 119086856: retinoic acid early transcript 1 [K07987]
- 119087657: killer cell lectin-like receptor subfamily C1 [K06541]

Compounds on the reference map, across all species:
Calcium cation; Diacylglycerol; D-myo-Inositol 1,4,5-trisphosphate; Phosphatidylinositol-3,4,5-trisphosphate

Related pathways:
- MAPK signaling pathway; Calcium signaling pathway; Cytokine-cytokine receptor interaction; Apoptosis; JAK-STAT signaling pathway
